Regulation of innate immune responses to cytosolic DNA

Organism: Danio rerio
Source: Reactome R-DRE-3134975; GO: regulation of type I interferon production (GO:0032479)

Inferred computationally, by protein orthology, from the curated human pathway; names of forms and residue numbers follow that pathway's proteins.

References, PMID: 23706668, 19362700

Part of: Cytosolic sensors of pathogen-associated DNA

Steps in order:

1. STING binds TRIM32 or TRIM56
Equation: STING (sting1) [endoplasmic reticulum membrane] + trim33l [cytosol] -> STING:TRIM32/TRIM56 [endoplasmic reticulum membrane]
Where:
  STING:TRIM32/TRIM56 = complex of STING (sting1), trim33l
References, PMID: 22745133, 21074459
Leads to: step 2

2. STING ubiquitination by TRIM32 or TRIM56
Equation: 3 ubiquitin [cytosol] + STING:TRIM32/TRIM56 [endoplasmic reticulum membrane] -> K63polyUb-STING (sting1) [endoplasmic reticulum membrane] + trim33l [cytosol]
Catalysed by: STING:TRIM32/TRIM56 [endoplasmic reticulum membrane], ubiquitin-protein transferase activity (active unit: trim33l) (EC 6.3.2.19)
Where:
  ubiquitin = any of RPS27A(1-76), ubc(1-76), UBB(1-76) (uba52), UBB(77-152) (uba52), UBB(153-228) (uba52), ubb(1-76)
  K63polyUb-STING (sting1): with ubiquitinylated lysine at 150
References, PMID: 22745133, 21074459
Leads on, in another pathway, to: STING dimerization (in STING mediated induction of host immune responses)

Genes (6): A0A0N4SUD2, rps27a, sting1, trim33l, uba52, ubc